Gut microbiome atlas model msp_1374: Primary bile acid biosynthesis
Organism: unclassified Clostridiales 2 (metagenomic species pangenome msp_1374)
8 reactions.
The model file names no subsystems; reactions are grouped by the subsystem or pathway that their identifiers have in BiGG, VMH, KEGG or MetaCyc, so a group may be only a fragment of its pathway.

1. Taurocholate amidohydrolase (rxn02015), EC 3.5.1.24
   H2O + Taurocholate ⇌ Taurine + Cholate  (cytosol)

2. chenodeoxycholoyltaurine amidohydrolase (rxn02796), EC 3.5.1.24, 3.5.1.74
   H2O + Taurochenodeoxycholate ⇌ Taurine + Chenodiol  (cytosol)

3. Glycochenodeoxycholate amidohydrolase (rxn02795), EC 3.5.1.24
   H2O + Glycochenodeoxycholate ⇌ Glycine + Chenodiol  (cytosol)

4. Glycocholate amidohydrolase (rxn04068), EC 3.5.1.24
   H2O + Glycocholate ⇌ Glycine + Cholate  (cytosol)

5. 3alpha,7alpha-Dihydroxy-5beta-cholestane:NAD+ oxidoreductase (rxn03292), EC 1.1.1.50, 1.1.1.53
   NADH + H+ + 7alpha-Hydroxy-5beta-cholestan-3-one → NAD + 5beta-Cholestane-3alpha,7alpha-diol  (cytosol)

6. 3alpha,7alpha-Dihydroxy-5beta-cholestane:NADP+ oxidoreductase (rxn03293), EC 1.1.1.50, 1.1.1.53
   NADPH + H+ + 7alpha-Hydroxy-5beta-cholestan-3-one → NADP + 5beta-Cholestane-3alpha,7alpha-diol  (cytosol)

7. 3alpha,7alpha,12alpha-Trihydroxy-5beta-cholestane:NAD+ (rxn03295), EC 1.1.1.50, 1.1.1.53
   NADH + H+ + 7alpha,12alpha-Dihydroxy-5beta-cholestan-3-one → NAD + 3alpha,7alpha,12alpha-Trihydroxycoprostane  (cytosol)

8. 3alpha,7alpha,12alpha-Trihydroxy-5beta-cholestane:NADP+ (rxn03296), EC 1.1.1.50, 1.1.1.53
   NADPH + H+ + 7alpha,12alpha-Dihydroxy-5beta-cholestan-3-one → NADP + 3alpha,7alpha,12alpha-Trihydroxycoprostane  (cytosol)